Pathway: Atrazine degradation - Paraburkholderia terrae
KEGG pathway pter00791
Organism: Paraburkholderia terrae (Prokaryotes > Bacteria > Betaproteobacteria > Paraburkholderia)
The steps and any description are KEGG's general ones. This genome's genes are matched to them by orthology.
Class: Metabolism > Xenobiotics biodegradation and metabolism

## Reactions
Urea => CO2. Urea + H2O <=> CO2 + 2 Ammonia (R00131, EC 3.5.1.5). Catalysed by urease subunit alpha: ureC (C2L65_11785); urease subunit beta: C2L65_11780; urease subunit gamma: ureA (C2L65_11775).
Urea => Urea-1-carboxylate. ATP + Urea + HCO3- <=> ADP + Orthophosphate + Urea-1-carboxylate (R00774, EC 6.3.4.6). Catalysed by urea/guanidine carboxylase: uca (C2L65_17255).
Urea-1-carboxylate => CO2. Urea-1-carboxylate + H2O <=> 2 CO2 + 2 Ammonia (R00005, EC 3.5.1.54). Catalysed by allophanate hydrolase: atzF (C2L65_17250).
Urea => HCO3-. Urea + 2 H2O <=> HCO3- + 2 Ammonia (R13420, EC 3.5.1.5). Catalysed by urease subunit alpha: ureC; urease subunit beta: C2L65_11780; urease subunit gamma: ureA.
1-Carboxybiuret => Urea-1,3-dicarboxylate. 1-Carboxybiuret + H2O <=> Urea-1,3-dicarboxylate + Ammonia (R12333, EC 3.5.1.131). Catalysed by 1-carboxybiuret hydrolase: C2L65_31040.
ATP + Guanidine + HCO3- <=> ADP + Orthophosphate + Carboxyguanidine (R13626, EC 6.3.4.26). Catalysed by urea/guanidine carboxylase: uca.
Carboxyguanidine + H2O <=> Urea-1-carboxylate + Ammonia (R13628, EC 3.5.1.140). Catalysed by carboxyguanidine deiminase: C2L65_17265; carboxyguanidine deiminase: C2L65_17260.

## Compounds on the reference map, across all species
CO2; Urea; HCO3-; Urea-1-carboxylate; Cyanamide; Atrazine; Hydroxyatrazine; N-Isopropylammelide; Cyanuric acid; Biuret; Deisopropylatrazine; Deisopropylhydroxyatrazine; N-Ethylammelide; Deethylatrazine; Deisopropyldeethylatrazine; Ammeline; Ammelide; 2-Chloro-4-hydroxy-6-amino-1,3,5-triazine; Melamine; Cyromazine; N-Cyclopropylammeline; N-Cyclopropylammelide; Guanidine; 1-Carboxybiuret; Urea-1,3-dicarboxylate; Guanylurea; Carboxyguanidine; Triuret
